modelHpoBIGG (hanpo-GEM): Fatty acid degradation
Organism: Ogataea polymorpha
84 reactions and 18 genes.

- 3-oxooctadecanoyl-CoA + CoA -> acetyl-CoA + palmitoyl-CoA in the peroxisome. acetyl-CoA C-acyltransferase (palmitoyl-CoA) (EC 2.3.1.16), encoded by Hanpo2_16634 or Hanpo2_93183. Included by getModelFromHomology
- oxygen + palmitoyl-CoA -> hexadec-2-enoyl-CoA + hydrogen peroxide in the peroxisome. acyl-CoA oxidase (hexadecanoyl-CoA) (EC 1.3.3.6), encoded by Hanpo2_15513. Included by getModelFromHomology
- 3-oxohexacosanoyl-CoA + CoA -> acetyl-CoA + tetracosanoyl-CoA in the peroxisome. acetyl-CoA C-acyltransferase (tetracosanoyl-CoA) (EC 2.3.1.16), encoded by Hanpo2_16634 or Hanpo2_93183. Included by getModelFromHomology
- oxygen + tetracosanoyl-CoA -> hydrogen peroxide + trans-tetracos-2-enoyl-CoA in the peroxisome. acyl-CoA oxidase (tetracosanoyl-CoA) (EC 1.3.3.6), encoded by Hanpo2_15513. PMID 12697341. Included by getModelFromHomology
- 3-oxopalmitoyl-CoA + CoA -> acetyl-CoA + myristoyl-CoA in the peroxisome. acetyl-CoA C-acyltransferase (myristoyl-CoA) (EC 2.3.1.16), encoded by Hanpo2_16634 or Hanpo2_93183. Included by getModelFromHomology
- myristoyl-CoA + oxygen -> hydrogen peroxide + trans-tetradec-2-enoyl-CoA in the peroxisome. acyl-CoA oxidase (tetradecanoyl-CoA) (EC 1.3.3.6), encoded by Hanpo2_15513. Included by getModelFromHomology
- 2 acetyl-CoA <-> acetoacetyl-CoA + CoA in the cytoplasm. acetyl-CoA C-acetyltransferase (EC 2.3.1.9), encoded by Hanpo2_16634. Included by getModelFromHomology
- 2 acetyl-CoA <-> acetoacetyl-CoA + CoA in the mitochondrion. acetyl-CoA C-acetyltransferase (EC 2.3.1.9), encoded by Hanpo2_16634. Included by getModelFromHomology
- 3-oxotetradecanoyl-CoA + CoA -> acetyl-CoA + lauroyl-CoA in the peroxisome. acetyl-CoA C-acyltransferase (lauroyl-CoA) (EC 2.3.1.16), encoded by Hanpo2_16634 or Hanpo2_93183. Included by getModelFromHomology
- lauroyl-CoA + oxygen -> hydrogen peroxide + trans-dodec-2-enoyl-CoA in the peroxisome. acyl-CoA oxidase (dodecanoyl-CoA) (EC 1.3.3.6), encoded by Hanpo2_15513. Included by getModelFromHomology
- 3-oxodecanoyl-CoA + CoA -> acetyl-CoA + octanoyl-CoA in the peroxisome. acetyl-CoA C-acyltransferase (octanoyl-CoA) (EC 2.3.1.16), encoded by Hanpo2_16634 or Hanpo2_93183. Included by getModelFromHomology
- octanoyl-CoA + oxygen -> hydrogen peroxide + trans-oct-2-enoyl-CoA in the peroxisome. acyl-CoA oxidase (octanoyl-CoA) (EC 1.3.3.6), encoded by Hanpo2_15513. PMID 12697341. Included by getModelFromHomology
- 3-oxolauroyl-CoA + CoA -> acetyl-CoA + decanoyl-CoA in the peroxisome. acetyl-CoA C-acyltransferase (decanoyl-CoA) (EC 2.3.1.16), encoded by Hanpo2_16634 or Hanpo2_93183. Included by getModelFromHomology
- decanoyl-CoA + oxygen -> hydrogen peroxide + trans-dec-2-enoyl-CoA in the peroxisome. acyl-CoA oxidase (decanoyl-CoA) (EC 1.3.3.6), encoded by Hanpo2_15513. Included by getModelFromHomology
- hexacosanoyl-CoA + oxygen -> hydrogen peroxide + trans-hexacos-2-enoyl-CoA in the peroxisome. acyl-CoA oxidase (hexacosanoyl-CoA) (EC 1.3.3.6), encoded by Hanpo2_15513. Included by getModelFromHomology
- 2-methylbutanal + H+ + NADH -> 2-methylbutanol + NAD in the cytoplasm. aldehyde dehydrogenase (2-methylbutanol, NAD) (EC 1.1.1.-, 1.1.1.1, 1.1.1.284), encoded by Hanpo2_15412 or Hanpo2_82460 or Hanpo2_97210. PMID 12702265. Included by getModelFromHomology
- H+ + NADH + phenylacetaldehyde -> 2-phenylethanol + NAD in the cytoplasm. aldehyde dehydrogenase (2-phenylethanol, NAD) (EC 1.1.1.-, 1.1.1.1, 1.1.1.284), encoded by Hanpo2_15412 or Hanpo2_82460 or Hanpo2_97210. PMID 12702265. Included by getModelFromHomology
- acetaldehyde + H2O + NAD -> acetate + 2 H+ + NADH in the mitochondrion. aldehyde dehydrogenase (acetylaldehyde, NAD) (EC 1.2.1.5), encoded by Hanpo2_16609 or Hanpo2_16656 or Hanpo2_16764 or Hanpo2_50694 or Hanpo2_92047 or Hanpo2_92307 or Hanpo2_94101. PMID 15256563. Included by getModelFromHomology
- acetaldehyde + H2O + NADP(+) -> acetate + 2 H+ + NADPH in the mitochondrion. aldehyde dehydrogenase (acetylaldehyde, NADP) (EC 1.2.1.5), encoded by Hanpo2_16609 or Hanpo2_16656 or Hanpo2_16764 or Hanpo2_50694 or Hanpo2_92047 or Hanpo2_92307 or Hanpo2_94101. PMID 15256563. Included by getModelFromHomology
- H2O + indol-3-ylacetaldehyde + NAD -> 2 H+ + indole-3-acetate + NADH in the mitochondrion. aldehyde dehydrogenase (indole-3-acetaldehyde, NAD) (EC 1.2.1.5), encoded by Hanpo2_16609 or Hanpo2_16656 or Hanpo2_16764 or Hanpo2_50694 or Hanpo2_92047 or Hanpo2_92307 or Hanpo2_94101. Included by getModelFromHomology
- H2O + indol-3-ylacetaldehyde + NADP(+) -> 2 H+ + indole-3-acetate + NADPH in the cytoplasm. aldehyde dehydrogenase (indole-3-acetaldehyde, NADP) (EC 1.2.1.4), encoded by Hanpo2_16609 or Hanpo2_16656 or Hanpo2_16764 or Hanpo2_50694 or Hanpo2_92047 or Hanpo2_92307 or Hanpo2_94101. Included by getModelFromHomology
- H2O + indol-3-ylacetaldehyde + NADP(+) -> 2 H+ + indole-3-acetate + NADPH in the mitochondrion. aldehyde dehydrogenase (indole-3-acetaldehyde, NADP) (EC 1.2.1.5), encoded by Hanpo2_16609 or Hanpo2_16656 or Hanpo2_16764 or Hanpo2_50694 or Hanpo2_92047 or Hanpo2_92307 or Hanpo2_94101. PMID 9675847. Included by getModelFromHomology
- 3-methylbutanal + H+ + NADH -> isoamylol + NAD in the cytoplasm. aldehyde dehydrogenase (isoamyl alcohol, NAD) (EC 1.1.1.-, 1.1.1.1, 1.1.1.284), encoded by Hanpo2_15412 or Hanpo2_82460 or Hanpo2_97210. PMID 12702265. Included by getModelFromHomology
- H+ + isobutyraldehyde + NADH -> isobutanol + NAD in the cytoplasm. aldehyde dehydrogenase (isobutyl alcohol, NAD) (EC 1.1.1.-, 1.1.1.1, 1.1.1.284), encoded by Hanpo2_15412 or Hanpo2_82460 or Hanpo2_97210. PMID 12702265. Included by getModelFromHomology
- H+ + indol-3-ylacetaldehyde + NADH -> NAD + tryptophol in the cytoplasm. aldehyde dehydrogenase (tryptophol, NAD) (EC 1.1.1.-, 1.1.1.1, 1.1.1.284), encoded by Hanpo2_15412 or Hanpo2_82460 or Hanpo2_97210. PMID 12702265. Included by getModelFromHomology
- 4-aminobutanal + H2O + NAD -> gamma-aminobutyrate + 2 H+ + NADH in the mitochondrion. Aminobutyraldehyde dehydrogenase (EC 1.2.1.5), encoded by Hanpo2_16609 or Hanpo2_16656 or Hanpo2_16764 or Hanpo2_50694 or Hanpo2_92047 or Hanpo2_92307 or Hanpo2_94101. Included by getModelFromHomology
- formaldehyde + glutathione + NAD -> H+ + NADH + S-formylglutathione in the cytoplasm. formaldehyde dehydrogenase (EC 1.1.1.-, 1.1.1.1, 1.1.1.284), encoded by Hanpo2_97210. Included by getModelFromHomology
- CoA + ATP + laurate <-> lauroyl-CoA + AMP + diphosphate in the endoplasmic reticulum membrane. fatty-acid--CoA ligase (dodecanoate), ER membrane (EC 6.2.1.3), encoded by Hanpo2_15190. PMID 22345606. Included by getModelFromHomology
- CoA + ATP + myristate <-> myristoyl-CoA + AMP + diphosphate in the endoplasmic reticulum membrane. fatty-acid--CoA ligase (tetradecanoate), ER membrane (EC 6.2.1.3), encoded by Hanpo2_15190. PMID 22345606. Included by getModelFromHomology
- CoA + ATP + palmitate <-> palmitoyl-CoA + AMP + diphosphate in the endoplasmic reticulum membrane. fatty-acid--CoA ligase (hexadecanoate), ER membrane (EC 6.2.1.3), encoded by Hanpo2_15190. PMID 22345606. Included by getModelFromHomology
- CoA + ATP + palmitoleate <-> palmitoleoyl-CoA(4-) + AMP + diphosphate in the endoplasmic reticulum membrane. fatty-acid--CoA ligase (hexadecenoate), ER membrane (EC 6.2.1.3), encoded by Hanpo2_15190. PMID 22345606. Included by getModelFromHomology
- CoA + ATP + stearate <-> stearoyl-CoA + AMP + diphosphate in the endoplasmic reticulum membrane. fatty-acid--CoA ligase (octadecanoate), ER membrane (EC 6.2.1.3), encoded by Hanpo2_15190. PMID 22345606. Included by getModelFromHomology
- CoA + ATP + oleate <-> oleoyl-CoA + AMP + diphosphate in the endoplasmic reticulum membrane. fatty-acid--CoA ligase (octadecenoate), ER membrane (EC 6.2.1.3), encoded by Hanpo2_15190. PMID 22345606. Included by getModelFromHomology
- CoA + ATP + laurate <-> diphosphate + AMP + lauroyl-CoA in the lipid particle. fatty-acid--CoA ligase (dodecanoate), lipid particle (EC 6.2.1.3), encoded by Hanpo2_15190. PMID 22345606. Included by getModelFromHomology
- CoA + ATP + myristate <-> diphosphate + AMP + myristoyl-CoA in the lipid particle. fatty-acid--CoA ligase (tetradecanoate), lipid particle (EC 6.2.1.3), encoded by Hanpo2_15190. PMID 22345606. Included by getModelFromHomology
- CoA + ATP + palmitate <-> diphosphate + AMP + palmitoyl-CoA in the lipid particle. fatty-acid--CoA ligase (hexadecanoate), lipid particle (EC 6.2.1.3), encoded by Hanpo2_15190. PMID 22345606. Included by getModelFromHomology
- CoA + ATP + palmitoleate <-> diphosphate + AMP + palmitoleoyl-CoA(4-) in the lipid particle. fatty-acid--CoA ligase (hexadecenoate), lipid particle (EC 6.2.1.3), encoded by Hanpo2_15190. PMID 22345606. Included by getModelFromHomology
- CoA + ATP + stearate <-> diphosphate + AMP + stearoyl-CoA in the lipid particle. fatty-acid--CoA ligase (octadecanoate), lipid particle (EC 6.2.1.3), encoded by Hanpo2_15190. PMID 22345606. Included by getModelFromHomology
- CoA + ATP + oleate <-> diphosphate + AMP + oleoyl-CoA in the lipid particle. fatty-acid--CoA ligase (octadecenoate), lipid particle (EC 6.2.1.3), encoded by Hanpo2_15190. PMID 22345606. Included by getModelFromHomology
- ATP + CoA + arachidate <-> AMP + diphosphate + icosanoyl-CoA in the cell envelope. fatty-acid--CoA ligase (arachidate), cell envelope (EC 6.2.1.3), encoded by Hanpo2_15190. PMID 22345606. Included by getModelFromHomology
- ATP + CoA + behenate <-> AMP + diphosphate + docosanoyl-CoA in the cell envelope. fatty-acid--CoA ligase (behenate), cell envelope (EC 6.2.1.3), encoded by Hanpo2_15190. PMID 22345606. Included by getModelFromHomology
- ATP + CoA + lignoceric acid <-> AMP + diphosphate + tetracosanoyl-CoA in the cell envelope. fatty-acid--CoA ligase (lignoceric acid), cell envelope (EC 6.2.1.3), encoded by Hanpo2_15190. PMID 22345606. Included by getModelFromHomology
- ATP + CoA + cerotic acid <-> AMP + diphosphate + hexacosanoyl-CoA in the cell envelope. fatty-acid--CoA ligase (cerotic acid), cell envelope (EC 6.2.1.3), encoded by Hanpo2_15190. PMID 22345606. Included by getModelFromHomology
- oxygen + palmitoleoyl-CoA(4-) -> hydrogen peroxide + trans-2,cis-9-hexadecadienoyl-CoA in the peroxisome. acyl-CoA oxidase (palmitoleoyl-CoA) (EC 1.3.3.6), encoded by Hanpo2_15513. PMID 12697341. Included by getModelFromHomology
- oleoyl-CoA + oxygen -> hydrogen peroxide + trans-2,cis-9-octadecadienoyl-CoA in the peroxisome. acyl-CoA oxidase (oleoyl-CoA) (EC 1.3.3.6), encoded by Hanpo2_15513. PMID 12697341. Included by getModelFromHomology
- CoA + acetoacetyl-CoA -> 2 acetyl-CoA in the peroxisome. acetyl-CoA C-acyltransferase (acetyl-CoA) (EC 2.3.1.16), encoded by Hanpo2_16634 or Hanpo2_93183. PMID 12697341. Included by getModelFromHomology
- CoA + 3-oxohexanoyl-CoA -> acetyl-CoA + butanoyl-CoA in the peroxisome. acetyl-CoA C-acyltransferase (butanoyl-CoA) (EC 2.3.1.16), encoded by Hanpo2_16634 or Hanpo2_93183. PMID 12697341. Included by getModelFromHomology
- oxygen + butanoyl-CoA -> hydrogen peroxide + but-2-enoyl-CoA in the peroxisome. acyl-CoA oxidase (butanoyl-CoA) (EC 1.3.3.6), encoded by Hanpo2_15513. PMID 12697341. Included by getModelFromHomology
- CoA + 3-oxooctanoyl-CoA -> acetyl-CoA + hexanoyl-CoA in the peroxisome. acetyl-CoA C-acyltransferase (hexanoyl-CoA) (EC 2.3.1.16), encoded by Hanpo2_16634 or Hanpo2_93183. PMID 12697341. Included by getModelFromHomology
- oxygen + hexanoyl-CoA -> hydrogen peroxide + trans-hex-2-enoyl-CoA in the peroxisome. acyl-CoA oxidase (hexanoyl-CoA) (EC 1.3.3.6), encoded by Hanpo2_15513. PMID 12697341. Included by getModelFromHomology
- CoA + 3-oxoicosanoyl-CoA -> acetyl-CoA + stearoyl-CoA in the peroxisome. acetyl-CoA C-acyltransferase (stearoyl-CoA) (EC 2.3.1.16), encoded by Hanpo2_16634 or Hanpo2_93183. PMID 12697341. Included by getModelFromHomology
- oxygen + stearoyl-CoA -> hydrogen peroxide + trans-octadec-2-enoyl-CoA in the peroxisome. acyl-CoA oxidase (octadecanoyl-CoA) (EC 1.3.3.6), encoded by Hanpo2_15513. Included by getModelFromHomology
- CoA + 3-oxodocosanoyl-CoA -> acetyl-CoA + icosanoyl-CoA in the peroxisome. acetyl-CoA C-acyltransferase (icosanoyl-CoA) (EC 2.3.1.16), encoded by Hanpo2_16634 or Hanpo2_93183. PMID 12697341. Included by getModelFromHomology
- oxygen + icosanoyl-CoA -> hydrogen peroxide + trans-icos-2-enoyl-CoA in the peroxisome. acyl-CoA oxidase (icosanoyl-CoA) (EC 1.3.3.6), encoded by Hanpo2_15513. PMID 12697341. Included by getModelFromHomology
- CoA + 3-oxotetracosanoyl-CoA -> acetyl-CoA + docosanoyl-CoA in the peroxisome. acetyl-CoA C-acyltransferase (docosanoyl-CoA) (EC 2.3.1.16), encoded by Hanpo2_16634 or Hanpo2_93183. PMID 12697341. Included by getModelFromHomology
- oxygen + docosanoyl-CoA -> hydrogen peroxide + trans-docos-2-enoyl-CoA in the peroxisome. acyl-CoA oxidase (docosanoyl-CoA) (EC 1.3.3.6), encoded by Hanpo2_15513. PMID 12697341. Included by getModelFromHomology
- CoA + 3-oxo-cis-hexadec-9-enoyl-CoA -> acetyl-CoA + cis-tetradec-7-enoyl-CoA in the peroxisome. acetyl-CoA C-acyltransferase (cis-tetradec-7-enoyl-CoA) (EC 2.3.1.16), encoded by Hanpo2_16634 or Hanpo2_93183. PMID 12697341. Included by getModelFromHomology
- oxygen + cis-tetradec-7-enoyl-CoA -> hydrogen peroxide + trans-2,cis-7-tetradecadienoyl-CoA in the peroxisome. acyl-CoA oxidase (cis-tetradec-7-enoyl-CoA) (EC 1.3.3.6), encoded by Hanpo2_15513. PMID 12697341. Included by getModelFromHomology
- CoA + 3-oxo-cis-tetradec-7-enoyl-CoA -> acetyl-CoA + cis-dodec-5-enoyl-CoA in the peroxisome. acetyl-CoA C-acyltransferase (cis-dodec-5-enoyl-CoA) (EC 2.3.1.16), encoded by Hanpo2_16634 or Hanpo2_93183. PMID 12697341. Included by getModelFromHomology
- oxygen + cis-dodec-5-enoyl-CoA -> hydrogen peroxide + trans-2,cis-5-dodecadienoyl-CoA in the peroxisome. acyl-CoA oxidase (cis-dodec-5-enoyl-CoA) (EC 1.3.3.6), encoded by Hanpo2_15513. PMID 12697341. Included by getModelFromHomology
- trans-2,cis-5-dodecadienoyl-CoA -> trans-3,cis-5-dodecadienoyl-CoA in the peroxisome. delta3,delta2-enoyl-CoA isomerase (trans-2,cis-5-dodecadienoyl-CoA) (EC 5.3.3.8), encoded by Hanpo2_94867. PMID 12697341. Included by getModelFromHomology
- CoA + 3-oxo-cis-dodec-5-enoyl-CoA -> acetyl-CoA + cis-dec-3-enoyl-CoA in the peroxisome. acetyl-CoA C-acyltransferase (cis-dec-3-enoyl-CoA) (EC 2.3.1.16), encoded by Hanpo2_16634 or Hanpo2_93183. PMID 12697341. Included by getModelFromHomology
- cis-dec-3-enoyl-CoA -> trans-dec-2-enoyl-CoA in the peroxisome. delta3,delta2-enoyl-CoA isomerase (cis-dec-3-enoyl-CoA) (EC 5.3.3.8), encoded by Hanpo2_94867. PMID 12697341. Included by getModelFromHomology
- CoA + 3-oxo-cis-octadec-9-enoyl-CoA -> acetyl-CoA + cis-hexadec-7-enoyl-CoA in the peroxisome. acetyl-CoA C-acyltransferase (cis-hexadec-7-enoyl-CoA) (EC 2.3.1.16), encoded by Hanpo2_16634 or Hanpo2_93183. PMID 12697341. Included by getModelFromHomology
- oxygen + cis-hexadec-7-enoyl-CoA -> hydrogen peroxide + trans-2,cis-7-hexadecadienoyl-CoA in the peroxisome. acyl-CoA oxidase (cis-hexadec-7-enoyl-CoA) (EC 1.3.3.6), encoded by Hanpo2_15513. PMID 12697341. Included by getModelFromHomology
- CoA + 3-oxo-cis-hexadec-7-enoyl-CoA -> acetyl-CoA + cis-tetradec-5-enoyl-CoA in the peroxisome. acetyl-CoA C-acyltransferase (cis-tetradec-5-enoyl-CoA) (EC 2.3.1.16), encoded by Hanpo2_16634 or Hanpo2_93183. PMID 12697341. Included by getModelFromHomology
- oxygen + cis-tetradec-5-enoyl-CoA -> hydrogen peroxide + trans-2,cis-5-tetradecadienoyl-CoA in the peroxisome. acyl-CoA oxidase (cis-tetradec-5-enoyl-CoA) (EC 1.3.3.6), encoded by Hanpo2_15513. PMID 12697341. Included by getModelFromHomology
- trans-2,cis-5-tetradecadienoyl-CoA -> trans-3,cis-5-tetradecadienoyl-CoA in the peroxisome. delta3,delta2-enoyl-CoA isomerase (trans-2,cis-5-tetradecadienoyl-CoA) (EC 5.3.3.8), encoded by Hanpo2_94867. PMID 12697341. Included by getModelFromHomology
- CoA + 3-oxo-cis-tetradec-5-enoyl-CoA -> acetyl-CoA + cis-dodec-3-enoyl-CoA in the peroxisome. acetyl-CoA C-acyltransferase (cis-dodec-3-enoyl-CoA) (EC 2.3.1.16), encoded by Hanpo2_16634 or Hanpo2_93183. PMID 12697341. Included by getModelFromHomology
- cis-dodec-3-enoyl-CoA -> trans-dodec-2-enoyl-CoA in the peroxisome. delta3,delta2-enoyl-CoA isomerase (cis-dodec-3-enoyl-CoA) (EC 5.3.3.8), encoded by Hanpo2_94867. PMID 12697341. Included by getModelFromHomology
- trans-dodec-3-enoyl-CoA -> trans-dodec-2-enoyl-CoA in the peroxisome. delta3,delta2-enoyl-CoA isomerase (trans-dodec-3-enoyl-CoA) (EC 5.3.3.8), encoded by Hanpo2_94867. PMID 12697341. Included by getModelFromHomology
- trans-tetradec-3-enoyl-CoA -> trans-tetradec-2-enoyl-CoA in the peroxisome. delta3,delta2-enoyl-CoA isomerase (trans-tetradec-3-enoyl-CoA) (EC 5.3.3.8), encoded by Hanpo2_94867. PMID 12697341. Included by getModelFromHomology
- acetaldehyde + H+ + NADH -> ethanol + NAD in the mitochondrion. mitochondrial alcohol dehydrogenase (EC 1.1.1.1), encoded by Hanpo2_15412 or Hanpo2_82460. PMID 12499363. Included by getModelFromHomology
- 2-methylbutanal + H+ + NADH -> 2-methylbutanol + NAD in the mitochondrion. aldehyde dehydrogenase (2-methylbutanol, NAD) (EC 1.1.1.1), encoded by Hanpo2_15412 or Hanpo2_82460. PMID 12499363. Included by getModelFromHomology
- H+ + NADH + phenylacetaldehyde -> 2-phenylethanol + NAD in the mitochondrion. aldehyde dehydrogenase (2-phenylethanol, NAD) (EC 1.1.1.1), encoded by Hanpo2_15412 or Hanpo2_82460. PMID 12499363. Included by getModelFromHomology
- 3-methylbutanal + H+ + NADH -> isoamylol + NAD in the mitochondrion. aldehyde dehydrogenase (isoamyl alcohol, NAD) (EC 1.1.1.1), encoded by Hanpo2_15412 or Hanpo2_82460. PMID 12499363. Included by getModelFromHomology
- H+ + isobutyraldehyde + NADH -> isobutanol + NAD in the mitochondrion. aldehyde dehydrogenase (isobutyl alcohol, NAD) (EC 1.1.1.1), encoded by Hanpo2_15412 or Hanpo2_82460. PMID 12499363. Included by getModelFromHomology
- H+ + indol-3-ylacetaldehyde + NADH -> NAD + tryptophol in the mitochondrion. aldehyde dehydrogenase (tryptophol, NAD) (EC 1.1.1.1), encoded by Hanpo2_15412 or Hanpo2_82460. PMID 12499363. Included by getModelFromHomology
- 2 acetyl-CoA -> acetoacetyl-CoA + CoA in the cytoplasm. acetyl-CoA C-acetyltransferase (EC 2.3.1.9), encoded by Hanpo2_16634 or Hanpo2_93183. Included by getModelFromHomology
- 2 acetyl-CoA -> acetoacetyl-CoA + CoA in the mitochondrion. acetyl-CoA C-acetyltransferase (EC 2.3.1.9), encoded by Hanpo2_16634 or Hanpo2_93183. Included by getModelFromHomology
- FAD + glutaryl-CoA -> CO2 + FADH2 + crotonoyl-CoA in the mitochondrion. glutaryl-CoA dehydrogenase, encoded by Hanpo2_17421 or (Hanpo2_17421 and Hanpo2_17478 and Hanpo2_91309). PMID 1099, 051946. Included by getModelFromHomology
- ethanol + NAD -> acetaldehyde + H+ + NADH in the cytoplasm. alcohol dehydrogenase (ethanol to acetaldehyde) (EC 1.1.1.1), encoded by Hanpo2_15412 or Hanpo2_82460. PMID 12702265. Included by getModelFromHomology
- acetaldehyde + H2O + NADP(+) -> acetate + 2 H+ + NADPH in the cytoplasm. aldehyde dehydrogenase (acetaldehyde, NADP) (EC 1.2.1.4), encoded by Hanpo2_16609 or Hanpo2_16656 or Hanpo2_16764 or Hanpo2_50694 or Hanpo2_92047 or Hanpo2_92307 or Hanpo2_94101. PMID 15256563. Included by getModelFromHomology
- acetaldehyde + H+ + NADH -> ethanol + NAD in the cytoplasm. alcohol dehydrogenase, (acetaldehyde to ethanol) (EC 1.1.1.1), encoded by Hanpo2_15412 or Hanpo2_82460. PMID 12499363. Included by getModelFromHomology

Genes: Hanpo2_16634, Hanpo2_93183, Hanpo2_15513, Hanpo2_15412, Hanpo2_82460, Hanpo2_97210, Hanpo2_16609, Hanpo2_16656, Hanpo2_16764, Hanpo2_50694, Hanpo2_92047, Hanpo2_92307, Hanpo2_94101, Hanpo2_15190, Hanpo2_94867, Hanpo2_17421, Hanpo2_17478, Hanpo2_91309